# Photosynthesis > photophosphorylation > photosystem II > PS-II complex > oxygen-evolving center (OEC) extrinsic components

Organism: Medicago truncatula
Source: MapMan bin assignment (PLAZA 5.0)

Photosynthesis > photophosphorylation > photosystem II > PS-II complex > oxygen-evolving center (OEC) extrinsic components > component OEC33/PsbO (2):
Medtr8g078870 Medtr5g018670

Photosynthesis > photophosphorylation > photosystem II > PS-II complex > oxygen-evolving center (OEC) extrinsic components > component OEC23/PsbP (2):
- Medtr5g090410
- Medtr3g449930

Photosynthesis > photophosphorylation > photosystem II > PS-II complex > oxygen-evolving center (OEC) extrinsic components > component OEC16/PsbQ (1):
- Medtr8g005175

Identifier: 1.1.1.2.2
Parent bin: Photosynthesis > photophosphorylation > photosystem II > PS-II complex
Child terms with annotated genes: Photosynthesis > photophosphorylation > photosystem II > PS-II complex > oxygen-evolving center (OEC) extrinsic components > component OEC33/PsbO (2); Photosynthesis > photophosphorylation > photosystem II > PS-II complex > oxygen-evolving center (OEC) extrinsic components > component OEC23/PsbP (2); Photosynthesis > photophosphorylation > photosystem II > PS-II complex > oxygen-evolving center (OEC) extrinsic components > component OEC16/PsbQ (1)
